Vitamin B6 metabolism in Prevotella multisaccharivorax DSM 17128
Subsystem of AGORA2 Prevotella multisaccharivorax DSM 17128, a genome-scale metabolic model of Prevotella multisaccharivorax DSM 17128, version 2.01. It holds 8 reactions and 5 genes.
Reactions are grouped by the subsystem they have in other AGORA2 strains.

- D-Erythrose 4-phosphate + H2O + NAD+ <-> 4-Phospho-D-erythronate + 2 H+ + NADH in the cytoplasm. Erythrose 4-phosphate dehydrogenase (EC 1.2.1.72), encoded by PREMU_RS05190.
- Glyceraldehyde 3-phosphate + L-glutamine + D-ribulose 5-phosphate(2-) -> L-glutamate + 3 H2O + H+ + phosphate + Pyridoxal 5-phosphate in the cytoplasm. Pyridoxine biosynthesis glutamine amidotransferase (EC 2.4.2.-), no gene assigned.
- L-glutamate + 2-Oxo-3-hydroxy-4-phosphobutanoate <-> 2-Oxoglutarate + O-Phospho-4-hydroxy-L-threonine in the cytoplasm. O-Phospho-4-hydroxy-L-threonine:2-oxoglutarate aminotransferase (EC 2.6.1.52), encoded by PREMU_RS07685.
- H2O + O-Phospho-4-hydroxy-L-threonine -> 4-Hydroxy-L-threonine + phosphate in the cytoplasm. 4-Hydroxy-L-threonine synthase (EC 4.2.3.1), encoded by PREMU_RS06830.
- NAD+ + O-Phospho-4-hydroxy-L-threonine <-> 2-Amino-3-oxo-4-phosphonooxybutyrate + H+ + NADH in the cytoplasm. NAD-dependent threonine 4-phosphate dehydrogenase (EC 1.1.1.262), encoded by PREMU_RS10475.
- ATP + Pyridoxamine -> ADP + H+ + Pyridoxamine 5-phosphate in the cytoplasm. Pyridoxamine Kinase (EC 2.7.1.35), encoded by PREMU_RS02870.
- ATP + Pyridoxal -> ADP + H+ + Pyridoxal 5-phosphate in the cytoplasm. Pyridoxal Kinase (EC 2.7.1.35), encoded by PREMU_RS02870.
- ATP + Pyridoxine -> ADP + H+ + Pyridoxine 5-phosphate in the cytoplasm. Pyridoxine Kinase (EC 2.7.1.35), encoded by PREMU_RS02870.